A KEGG organism pathway
Organism: Mycobacterium leprae TN (Prokaryotes > Bacteria > Actinomycetota > Mycobacterium)
The steps and any description are KEGG's general ones. This genome's genes are matched to them by orthology.

[Reaction sequence 1 (genes listed for only part of it)]
1) L-Glutamate => 4-Aminobutanoate. Reaction R00261. No gene is listed for this step.
2) 4-Aminobutanoate <=> Succinate semialdehyde. 4-Aminobutanoate + 2-Oxoglutarate <=> Succinate semialdehyde + L-Glutamate (R01648, EC 2.6.1.19). Catalysed by 4-aminobutyrate aminotransferase / (S)-3-amino-2-methylpropionate transaminase / 5-aminovalerate transaminase: gabT (ML0485).
3) Succinate semialdehyde => Succinate. Succinate semialdehyde + NAD+ + H2O <=> Succinate + NADH + H+ (R00713, EC 1.2.1.16). Catalysed by succinate-semialdehyde dehydrogenase / glutarate-semialdehyde dehydrogenase: gabD (ML2573). Alternatively: Succinate semialdehyde + NADP+ + H2O <=> Succinate + NADPH + H+ (R00714, EC 1.2.1.16, 1.2.1.79). Catalysed by succinate-semialdehyde dehydrogenase / glutarate-semialdehyde dehydrogenase: gabD.

[Further reactions]
  L-Glutamate <=> Ammonia + 2-Oxoglutarate. L-Glutamate + NAD+ + H2O <=> 2-Oxoglutarate + Ammonia + NADH + H+ (R00243, EC 1.4.1.2). Catalysed by glutamate dehydrogenase: ML1249.
  L-Glutamate <=> Ammonia + 2-Oxoglutarate. L-Glutamate + NADP+ + H2O <=> 2-Oxoglutarate + Ammonia + NADPH + H+ (R00248, EC 1.4.1.13). Catalysed by glutamate synthase (NADPH) large chain: gltB (ML0061); glutamate synthase (NADPH) small chain: gltD (ML0062).
  L-Glutamine + 2-Oxoglutarate => L-Glutamate. 2 L-Glutamate + NADP+ <=> L-Glutamine + 2-Oxoglutarate + NADPH + H+ (R00114, EC 1.4.1.13). Catalysed by glutamate synthase (NADPH) large chain: gltB; glutamate synthase (NADPH) small chain: gltD.
  L-Glutamate => L-Glutamine. ATP + L-Glutamate + Ammonia <=> ADP + Orthophosphate + L-Glutamine (R00253, EC 6.3.1.2). Catalysed by glutamine synthetase: glnA (ML0925), glnA2 (ML1631).
  L-Glutamine => Ammonia + L-Glutamate. L-Glutamine + H2O <=> L-Glutamate + Ammonia (R00256, EC 3.5.1.2, 6.3.5.5). Catalysed by carbamoyl-phosphate synthase large subunit: carB (ML0536); carbamoyl-phosphate synthase small subunit: carA (ML0535); phosphoribosylformylglycinamidine synthase subunit PurQ / glutaminase: purQ (ML2219).
  L-Glutamine => Carbamoyl phosphate. 2 ATP + L-Glutamine + HCO3- + H2O <=> 2 ADP + Orthophosphate + L-Glutamate + Carbamoyl phosphate (R00575, EC 6.3.5.5). Catalysed by carbamoyl-phosphate synthase large subunit: carB; carbamoyl-phosphate synthase small subunit: carA.
  L-Glutamine => D-Glucosamine 6-phosphate. L-Glutamine + D-Fructose 6-phosphate <=> L-Glutamate + D-Glucosamine 6-phosphate (R00768, EC 2.6.1.16). Catalysed by glutamine---fructose-6-phosphate transaminase (isomerizing): glmS (ML0371).
  L-Glutamine => 5-Phosphoribosylamine. 5-Phosphoribosylamine + Diphosphate + L-Glutamate <=> L-Glutamine + 5-Phospho-alpha-D-ribose 1-diphosphate + H2O (R01072, EC 2.4.2.14). Catalysed by amidophosphoribosyltransferase: purF (ML2206).
  L-Alanine <=> Pyruvate. L-Alanine + 2-Oxoglutarate <=> Pyruvate + L-Glutamate (R00258, EC 2.6.1.2). Catalysed by alanine-synthesizing transaminase: ML2502.
  Pyruvate => L-Alanine. L-Alanine + NAD+ + H2O <=> Pyruvate + Ammonia + NADH + H+ (R00396, EC 1.4.1.1). Catalysed by alanine dehydrogenase: ald (ML1532).
  L-Aspartate => Oxaloacetate. L-Aspartate + H2O + Oxygen <=> Oxaloacetate + Ammonia + Hydrogen peroxide (R00357, EC 1.4.3.16). Catalysed by L-aspartate oxidase: nadB (ML1226).
  L-Asparagine => L-Aspartate. L-Asparagine + H2O <=> L-Aspartate + Ammonia (R00485, EC 3.5.1.1). Catalysed by L-asparaginase: ansA (ML1198).
  L-Aspartate <=> L-Asparagine. ATP + L-Aspartate + L-Glutamine + H2O <=> AMP + Diphosphate + L-Asparagine + L-Glutamate (R00578, EC 6.3.5.4). Catalysed by asparagine synthase (glutamine-hydrolysing): asnB (ML0874).
  L-Aspartate => N6-(1,2-Dicarboxyethyl)-AMP. GTP + IMP + L-Aspartate <=> GDP + Orthophosphate + N6-(1,2-Dicarboxyethyl)-AMP (R01135, EC 6.3.4.4). Catalysed by adenylosuccinate synthase: purA (ML0280).
  N6-(1,2-Dicarboxyethyl)-AMP => Fumarate. N6-(1,2-Dicarboxyethyl)-AMP <=> Fumarate + AMP (R01083, EC 4.3.2.2). Catalysed by adenylosuccinate lyase: purB (ML2230).
  L-Aspartate => N-Carbamoyl-L-aspartate. Carbamoyl phosphate + L-Aspartate <=> Orthophosphate + N-Carbamoyl-L-aspartate (R01397, EC 2.1.3.2). Catalysed by aspartate carbamoyltransferase catalytic subunit: pyrB (ML0532).
  L-Aspartate => N-(L-Arginino)succinate. ATP + L-Citrulline + L-Aspartate <=> AMP + Diphosphate + N-(L-Arginino)succinate (R01954, EC 6.3.4.5). Catalysed by argininosuccinate synthase: argG (ML1412).
  N-(L-Arginino)succinate => Fumarate. N-(L-Arginino)succinate <=> Fumarate + L-Arginine (R01086, EC 4.3.2.1). Catalysed by argininosuccinate lyase: argH (ML1413).

[Compounds on the reference map, across all species]
Ammonia; Pyruvate; L-Glutamate; 2-Oxoglutarate; Oxaloacetate; L-Alanine; Succinate; L-Aspartate; L-Glutamine; Fumarate; L-Asparagine; Citrate; Carbamoyl phosphate; Succinate semialdehyde; 4-Aminobutanoate; D-Glucosamine 6-phosphate; D-Aspartate; N-Carbamoyl-L-aspartate; 2-Oxoglutaramate; N-Acetyl-L-aspartate; 2-Oxosuccinamate; 5-Phosphoribosylamine; N-(L-Arginino)succinate; N6-(1,2-Dicarboxyethyl)-AMP; (S)-1-Pyrroline-5-carboxylate; N-Acetylaspartylglutamate; beta-Citryl-L-glutamate; N-Acetylaspartylglutamylglutamate

This pathway is Alanine, aspartate and glutamate metabolism - Mycobacterium leprae TN.
KEGG pathway mle00250
Class: Metabolism > Amino acid metabolism

[Related pathways]
  Glycolysis / Gluconeogenesis; Citrate cycle (TCA cycle); Arginine biosynthesis; Purine metabolism; Pyrimidine metabolism; Glycine, serine and threonine metabolism; Monobactam biosynthesis; Lysine biosynthesis; Arginine and proline metabolism; Histidine metabolism; beta-Alanine metabolism; Cyanoamino acid metabolism; D-Amino acid metabolism; Glutathione metabolism; Amino sugar and nucleotide sugar metabolism; Pyruvate metabolism; Glyoxylate and dicarboxylate metabolism; Butanoate metabolism; C5-Branched dibasic acid metabolism; Nicotinate and nicotinamide metabolism; Pantothenate and CoA biosynthesis; Porphyrin metabolism; Nitrogen metabolism
